One subsystem of AGORA2 Yersinia enterocolitica subsp palearctica YE P4, a genome-scale metabolic model of Yersinia enterocolitica subsp palearctica YE P4, version 2.01: 32 reactions and 39 genes.

1. Cobinamide adenyltransferase, EC 2.5.1.17
   ATP + Cobinamide + H+ <-> Adenosyl cobinamide + triphosphate(5-)  (cytosol)
   Genes: YEP4_RS05640 or YEP4_RS15080

2. Adenosyl cobinamide kinase, EC 2.7.1.156
   Adenosyl cobinamide + ATP -> Adenosyl cobinamide phosphate + ADP + H+  (cytosol)
   Genes: YEP4_RS12845 or (YEP4_RS15315 or WP_005164785.1)

3. Adenosyl cobinamide phosphate guanyltransferase, EC 2.7.1.156
   Adenosyl cobinamide phosphate + GTP + H+ -> Adenosine-GDP-cobinamide + Diphosphate  (cytosol)
   Genes: 1329364.3.1559_35.peg

4. Adenosylcobalamin 5-phosphate synthase, EC 3.1.3.73
   Adenosine-GDP-cobinamide + N1-(alpha-D-ribosyl)-5,6-dimethylbenzimidazole -> Adenosylcobalamin + GMP + H+  (cytosol)
   Genes: 1329364.3.1558_37.peg

5. Adenosyl cobinamide kinase (GTP), EC 2.7.1.156
   Adenosyl cobinamide + GTP -> Adenosyl cobinamide phosphate + GDP + H+  (cytosol)
   Genes: YEP4_RS12845 or (WP_005164785.1 or YEP4_RS15315)

6. NADH cobIIalamin oxidoreductase, EC 1.16.1.4
   2 Cob(I)alamin + H+ + NAD+ <-> 2 Cob(II)alamin + NADH  (cytosol)
   Genes: YEP4_RS12675

7. precorrin-3B C17-methyltransferase, EC 2.1.1.131
   S-Adenosyl-L-methionine + cobalt-precorrin 3 -> S-Adenosyl-L-homocysteine + cobalt-precorrin 4  (cytosol)
   Genes: 1329364.3.1569_9.peg or 1329364.3.1570_9.peg

8. S adenosyl L methionine precorrin 1 C methyltransferase
   S-Adenosyl-L-methionine + Precorrin 1 <-> S-Adenosyl-L-homocysteine + dihydrosirohydrochlorin  (cytosol)
   Genes: YEP4_RS09590 or YEP4_RS05655 or YEP4_RS05285 or YEP4_RS12650

9. S adenosyl L methionine uroporphyrinogen III C methyltransferase
   S-Adenosyl-L-methionine + Uroporphyrinogen III <-> S-Adenosyl-L-homocysteine + H+ + Precorrin 1  (cytosol)
   Genes: YEP4_RS05285 or YEP4_RS12650 or YEP4_RS05655 or YEP4_RS09590

10. precorrin-2 C20-methyltransferase, EC 2.1.1.130
   S-Adenosyl-L-methionine + dihydrosirohydrochlorin -> S-Adenosyl-L-homocysteine + H+ + Precorrin 3 A  (cytosol)
   Genes: 1329364.3.1566.peg

11. sirohydrochlorin dehydrogenase (NAD), EC 1.3.1.76, 2.1.1.107
   dihydrosirohydrochlorin + NAD+ -> H+ + NADH + sirohydrochlorin  (cytosol)
   Genes: 1329364.3.1601_2.peg or 1329364.3.2260_1_2.peg or 1329364.3.2260_1_2.peg or 1329364.3.3115_2.peg or 1329364.3.3201_1_2.peg or 1329364.3.3201_1_2.peg

12. sirohydrochlorin cobaltochelatase, irreversible, EC 4.99.1.3
   Co2+ + sirohydrochlorin -> cobalt-precorrin 2 + H+  (cytosol)
   Genes: 1329364.3.1567_3.peg

13. sirohydrochlorin ferrochelatase, EC 2.1.1.107, 1.3.1.76, 4.99.1.4
   Fe2+ + sirohydrochlorin -> 3 H+ + Siroheme  (cytosol)
   Genes: YEP4_RS12815 or YEP4_RS05285 or WP_005163311.1 or YEP4_RS09590

14. Precorrin-5 C1-methyltransferase, step 2
   S-Adenosyl-L-methionine + Cobalt-precorrin-5b -> S-Adenosyl-L-homocysteine + cobalt-precorrin 6  (cytosol)
   Genes: 1329364.3.1574_13.peg

15. precorrin-6A reductase, EC 1.3.1.54
   cobalt-precorrin 6 + H+ + NADPH -> cobalt-dihydro-precorrin 6 + NADP+  (cytosol)
   Genes: 1329364.3.1568_15.peg

16. precorrin-6Y C5,15-methyltransferase (decarboxylating), EC 2.1.1.132
   2 S-Adenosyl-L-methionine + cobalt-dihydro-precorrin 6 -> 2 S-Adenosyl-L-homocysteine + CO2 + cobalt-precorrin 8 + H+  (cytosol)
   Genes: 1329364.3.1573_21.peg

17. precorrin-8X methylmutase, EC 5.4.1.2
   cobalt-precorrin 8 <-> Cobyrinate  (cytosol)
   Genes: 1329364.3.1575_24.peg

18. Cob(II)yrinate a,c-diamide synthase (glutamine-hydrolysing), EC 6.3.1.-
   2 ATP + Cobyrinate + 2 L-glutamine + H2O -> 2 ADP + Cob(II)yrinate a,c diamide + 2 L-glutamate + H+ + Diphosphate  (cytosol)
   Genes: 1329364.3.1577_27.peg

19. Oxygen Independent coproporphyrinogen-III oxidase, EC 1.3.99.22
   2 S-Adenosyl-L-methionine + Coproporphyrinogen III -> 2 CO2 + 2 5-Deoxyadenosine + 2 L-methionine + Protoporphyrinogen IX  (cytosol)
   Genes: YEP4_RS06670

20. protoporphyrinogen oxidase (anaerobic), EC 1.3.3.4
   3 Fumarate + Protoporphyrinogen IX -> Protoporphyrin + 3 Succinate  (cytosol)
   Genes: YEP4_RS04125

21. cob(I)yrinic acid a,c-diamide adenosyltransferase, EC 2.5.1.17
   ATP + Cob(I)yrinate a,c diamide + H+ -> Adenosyl cobyrinate diamide + triphosphate(5-)  (cytosol)
   Genes: 1329364.3.1077_29.peg or 1329364.3.1593_30.peg or 1329364.3.3119_29.peg

22. adenosylcobyric acid synthase (glutamine-hydrolysing), EC 6.3.5.10
   Adenosyl cobyrinate diamide + 4 ATP + 4 L-glutamine + 4 H2O -> adenosyl-cobyric acid + 4 ADP + 4 L-glutamate + 4 H+ + 4 phosphate  (cytosol)
   Genes: 1329364.3.1560.peg

23. adenosylcobinamide-phosphate synthase, EC 6.3.1.10
   adenosyl-cobyric acid + 1-Aminopropan-2-ol + ATP -> Adenosyl cobinamide + ADP + H+ + phosphate  (cytosol)
   Genes: 1329364.3.552.peg

24. adenosylcobinamide-phosphate synthase, EC 6.3.1.10
   adenosyl-cobyric acid + D-1-Aminopropan-2-ol O-phosphate + ATP -> Adenosyl cobinamide phosphate + ADP + H+ + phosphate  (cytosol)
   Genes: 1329364.3.1576_33.peg

25. precorrin-3B C17-methyltransferase, EC 2.1.1.131
   S-Adenosyl-L-methionine + Precorrin 3B -> S-Adenosyl-L-homocysteine + 3 H+ + Precorrin 4  (cytosol)
   Genes: 1329364.3.1569_9.peg or 1329364.3.1570_9.peg

26. precorrin-4 C11-methyltransferase, EC 2.1.1.133
   S-Adenosyl-L-methionine + Precorrin 4 -> S-Adenosyl-L-homocysteine + H+ + Precorrin 5  (cytosol)
   Genes: 1329364.3.1571.peg

27. precorrin-6A reductase, EC 1.3.1.54
   H+ + NADPH + Precorrin 6A -> NADP+ + Precorrin 6B  (cytosol)
   Genes: 1329364.3.1568_15.peg

28. precorrin-6Y C5,15-methyltransferase (decarboxylating), EC 2.1.1.132
   2 S-Adenosyl-L-methionine + Precorrin 6B -> 2 S-Adenosyl-L-homocysteine + CO2 + 2 H+ + Precorrin 8  (cytosol)
   Genes: 1329364.3.1572_17.peg

29. precorrin-8X methylmutase, EC 5.4.1.2
   H+ + Precorrin 8 -> Hydrogenobyrinate  (cytosol)
   Genes: 1329364.3.1575_24.peg

30. Hydrogenobyrinate  <=> Hydrogenobyrinate a,c diamide, EC 6.3.5.9, 6.3.5.11
   2 ATP + 2 L-glutamine + H2O + Hydrogenobyrinate -> 2 ADP + 2 L-glutamate + H+ + Hydrogenobyrinate a,c diamide + Diphosphate  (cytosol)
   Genes: 1329364.3.1577_27.peg

31. alpha-ribazole 5-phosphate phosphatase, EC 3.1.3.-
   N1-(5-Phospho-alpha-D-ribosyl)-5,6-dimethylbenzimidazole + H2O -> phosphate + N1-(alpha-D-ribosyl)-5,6-dimethylbenzimidazole  (cytosol)
   Genes: YEP4_RS12855

32. threonine-phosphate decarboxylase, EC 4.1.1.81
   H+ + L-Threonine O-3-phosphate -> D-1-Aminopropan-2-ol O-phosphate + CO2  (cytosol)
   Genes: 1329364.3.1602.peg

Subsystem: Vitamin B12 metabolism